Pathway: Epithelial cell signaling in Helicobacter pylori infection - Ictidomys tridecemlineatus (thirteen-lined ground squirrel)
KEGG pathway iti05120
Organism: Ictidomys tridecemlineatus (thirteen-lined ground squirrel) (Eukaryotes > Animals > Mammals > Rodents)
The steps and any description are KEGG's general ones. This genome's genes are matched to them by orthology.
Class: Human Diseases > Infectious disease: bacterial

Interactions and regulation (reference wiring, genes placed by orthology):
- F11r group (F11r, Jam2, Jam3, Igsf5) binds Tjp1.
- Adam17 activates Hbegf.
- Hbegf activates Egfr.
- Cxcl8/120892254 [IL8] activates Cxcr1/Cxcr2.
- Cxcr1/Cxcr2 acts indirectly on Adam10.
- Adam10 activates Hbegf.
- Csk inhibits Src/Lyn.
- Pak1 activates Map3k14.
- Pak1 acts indirectly on Map2k4 (phosphorylation).
- Map3k14 activates the complex of Chuk + Ikbkg + Ikbkb by phosphorylation.
- Map2k4 activates Mapk8/Mapk10/Mapk9 by phosphorylation.
- Mapk8/Mapk10/Mapk9 activates Jun.
- Jun induces expression of Cxcl8/120892254 [IL8] and 101954372 [CXCL1_2_3]/101964412 [CXCL1_2_3].
- Chuk phosphorylates Nfkbia.
- Nfkbia dissociates from Nfkb1/Rela.
- Nfkb1/Rela induces expression of Ccl5, 101954372 [CXCL1_2_3]/101964412 [CXCL1_2_3] and Cxcl8/120892254 [IL8].
- Ikbkb phosphorylates Nfkbia.
- Mapk11 group (Mapk11, Mapk12, Mapk13, Mapk14) induces expression of Cxcl8/120892254 [IL8] and 101954372 [CXCL1_2_3]/101964412 [CXCL1_2_3].
- Ptprz1 acts indirectly on Git1 (phosphorylation).
- Nod1 acts indirectly on Nfkb1/Rela.
- Atp6v1h group (Atp6v1h, Atp6v1a, Atp6v0d1, Atp6v0d2, Atp6v1b2, Atp6v1b1, Atp6v1c1, Atp6v1c2, Atp6v1d, Atp6v1e1, Atp6v1e2, Atp6v1f, Atp6v1g3, Atp6v1g2, Atp6v1g1, Atp6v0e2, Atp6v0e1, Tcirg1, Atp6v0a4, Atp6v0a1, Atp6v0a2, Atp6v0c, Atp6v0b, Atp6ap1, 101966789 [ATPeV1A], 101968194 [ATPeV1D], 101957706 [ATPeV0C]) is linked to H+ (relation type not given).

Genes:
- Plcg1 (101955103): 1-phosphatidylinositol 4,5-bisphosphate phosphodiesterase gamma-1 [K01116; EC 3.1.4.11]
- Atp6v1h (101963895): V-type proton ATPase subunit H isoform X1 [K02144]
- 101966789: V-type H+-transporting ATPase subunit A [K02145; EC 7.1.2.2]
- Atp6v1a (101969020): LOW QUALITY PROTEIN: V-type proton ATPase catalytic subunit A [K02145; EC 7.1.2.2]
- Atp6v0d1 (101957956): V-type proton ATPase subunit d 1 [K02146]
- Atp6v0d2 (101977464): V-type proton ATPase subunit d 2 [K02146]
- Atp6v1b2 (101970070): V-type proton ATPase subunit B, brain isoform [K02147]
- Atp6v1b1 (101971474): V-type proton ATPase subunit B, kidney isoform [K02147]
- Atp6v1c1 (101964990): V-type proton ATPase subunit C 1 [K02148]
- Atp6v1c2 (101971504): V-type proton ATPase subunit C 2 isoform X4 [K02148]
- 101968194: V-type H+-transporting ATPase subunit D [K02149]
- Atp6v1d (120886432): V-type proton ATPase subunit D [K02149]
- Atp6v1e1 (101956819): V-type proton ATPase subunit E 1 [K02150]
- Atp6v1e2 (101975873): V-type proton ATPase subunit E 2 [K02150]
- Atp6v1f (101974255): V-type proton ATPase subunit F [K02151]
- Atp6v1g3 (101957355): V-type proton ATPase subunit G 3 [K02152]
- Atp6v1g2 (101966376): V-type proton ATPase subunit G 2 isoform X1 [K02152]
- Atp6v1g1 (101977253): V-type proton ATPase subunit G 1 [K02152]
- Atp6v0e2 (101972209): V-type proton ATPase subunit e 2 [K02153]
- Atp6v0e1 (101977120): V-type proton ATPase subunit e 1 [K02153]
- Tcirg1 (101965171): V-type proton ATPase 116 kDa subunit a3 isoform X2 [K02154]
- Atp6v0a4 (101965360): V-type proton ATPase 116 kDa subunit a [K02154]
- Atp6v0a1 (101967163): V-type proton ATPase 116 kDa subunit a1 isoform X5 [K02154]
- Atp6v0a2 (101971514): V-type proton ATPase 116 kDa subunit a2 [K02154]
- 101957706: V-type H+-transporting ATPase 16kDa proteolipid subunit [K02155]
- Atp6v0c (101962907): V-type proton ATPase 16 kDa proteolipid subunit [K02155]
- 101967214: caspase 3 [K02187; EC 3.4.22.56]
- Casp3 (101975129): caspase-3 isoform X1 [K02187; EC 3.4.22.56]
- Nfkb1 (101972573): nuclear factor NF-kappa-B p105 subunit isoform X2 [K02580]
- Atp6v0b (101960918): V-type proton ATPase 21 kDa proteolipid subunit isoform X1 [K03661]
- Atp6ap1 (101976968): V-type proton ATPase subunit S1 [K03662]
- Cxcr1 (101956770): C-X-C chemokine receptor type 1 [K04175]
- Egfr (101961479): epidermal growth factor receptor isoform X1 [K04361; EC 2.7.10.1]
- Rac1 (101963776): ras-related C3 botulinum toxin substrate 1 [K04392]
- Cdc42 (101959100): cell division control protein 42 homolog isoform X2 [K04393]
- 101966144: cell division control protein 42 [K04393]
- Pak1 (101965040): serine/threonine-protein kinase PAK 1 isoform X1 [K04409; EC 2.7.11.1]
- Map2k4 (101975990): dual specificity mitogen-activated protein kinase kinase 4 isoform X1 [K04430; EC 2.7.12.2]
- Mapk8 (101963371): mitogen-activated protein kinase 8 isoform X2 [K04440; EC 2.7.11.24]
- Mapk10 (101976523): mitogen-activated protein kinase 10 isoform X1 [K04440; EC 2.7.11.24]
- Mapk9 (101978549): mitogen-activated protein kinase 9 isoform X2 [K04440; EC 2.7.11.24]
- Mapk11 (101963453): mitogen-activated protein kinase 11 [K04441; EC 2.7.11.24]
- Mapk12 (101963744): mitogen-activated protein kinase 12 isoform X1 [K04441; EC 2.7.11.24]
- Mapk13 (101965101): mitogen-activated protein kinase 13 isoform X2 [K04441; EC 2.7.11.24]
- Mapk14 (101965394): mitogen-activated protein kinase 14 isoform X1 [K04441; EC 2.7.11.24]
- Jun (101954731): transcription factor AP-1 [K04448]
- Map3k14 (101958010): mitogen-activated protein kinase kinase kinase 14 [K04466; EC 2.7.11.25]
- Chuk (101955124): inhibitor of nuclear factor kappa-B kinase subunit alpha [K04467; EC 2.7.11.10]
- Nfkbia (101966799): NF-kappa-B inhibitor alpha [K04734]
- Rela (101955316): transcription factor p65 [K04735]
- Cxcr2 (101956095): C-X-C chemokine receptor type 2 [K05050]
- Met (101973838): hepatocyte growth factor receptor [K05099; EC 2.7.10.1]
- 101954372: C-X-C motif chemokine 1/2/3 [K05505]
- 101964412: C-X-C motif chemokine 1/2/3 [K05505]
- Tjp1 (101978455): tight junction protein ZO-1 isoform X1 [K05701]
- Src (101962014): proto-oncogene tyrosine-protein kinase Src isoform X3 [K05704; EC 2.7.10.2]
- Csk (101969911): (RefSeq) tyrosine-protein kinase CSK [K05728; EC 2.7.10.4]
- Git1 (101972681): ARF GTPase-activating protein GIT1 isoform X1 [K05737]
- Lyn (101967940): tyrosine-protein kinase Lyn isoform X1 [K05854; EC 2.7.10.2]
- Plcg2 (101973111): 1-phosphatidylinositol 4,5-bisphosphate phosphodiesterase gamma-2 [K05859; EC 3.1.4.11]
- Adam17 (101977925): disintegrin and metalloproteinase domain-containing protein 17 [K06059; EC 3.4.24.86]
- F11r (101957121): junctional adhesion molecule A [K06089]
- Adam10 (101970693): disintegrin and metalloproteinase domain-containing protein 10 [K06704; EC 3.4.24.81]
- Jam2 (101958323): junctional adhesion molecule B [K06735]
- Jam3 (101977601): junctional adhesion molecule C [K06785]
- Igsf5 (101954720): immunoglobulin superfamily member 5 [K06786]
- Ikbkb (101957398): inhibitor of nuclear factor kappa-B kinase subunit beta isoform X1 [K07209; EC 2.7.11.10]
- Ikbkg (101955264): NF-kappa-B essential modulator isoform X5 [K07210]
- Ptpn11 (101966065): tyrosine-protein phosphatase non-receptor type 11 [K07293; EC 3.1.3.48]
- Ptprz1 (101974225): receptor-type tyrosine-protein phosphatase zeta [K08114; EC 3.1.3.48]
- Hbegf (101972679): proheparin-binding EGF-like growth factor isoform X2 [K08523]
- Nod1 (101962158): nucleotide-binding oligomerization domain-containing protein 1 [K08727]
- Cxcl8 (101964975): interleukin 8 [K10030]
- 120892254: interleukin 8 [K10030]
- Ccl5 (101965805): C-C motif chemokine 5 [K12499]
